Purine metabolism - Pseudomonas taiwanensis
KEGG pathway ptai00230
Organism: Pseudomonas taiwanensis (Prokaryotes > Bacteria > other Gammaproteobacteria > Pseudomonas)
The steps and any description are KEGG's general ones. This genome's genes are matched to them by orthology.
Class: Metabolism > Nucleotide metabolism

De novo purine biosynthesis, PRPP + glutamine => IMP (module M00048, complete in this genome)
1) 5-Phospho-alpha-D-ribose 1-diphosphate + L-Glutamine => 5-Phosphoribosylamine. 5-Phosphoribosylamine + Diphosphate + L-Glutamate <=> L-Glutamine + 5-Phospho-alpha-D-ribose 1-diphosphate + H2O (R01072, EC 2.4.2.14). Catalysed by amidophosphoribosyltransferase: purF (ICN73_14070).
2) 5-Phosphoribosylamine => 5'-Phosphoribosylglycinamide. ATP + 5-Phosphoribosylamine + Glycine <=> ADP + Orthophosphate + 5'-Phosphoribosylglycinamide (R04144, EC 6.3.4.13). Catalysed by phosphoribosylamine---glycine ligase: purD (ICN73_09600).
3) 5'-Phosphoribosylglycinamide => 5'-Phosphoribosyl-N-formylglycinamide. 10-Formyltetrahydrofolate + 5'-Phosphoribosylglycinamide <=> Tetrahydrofolate + 5'-Phosphoribosyl-N-formylglycinamide (R04325, EC 2.1.2.2). Catalysed by phosphoribosylglycinamide formyltransferase 1: purN (ICN73_12545). Alternatively: Formate + ATP + 5'-Phosphoribosylglycinamide <=> ADP + Orthophosphate + 5'-Phosphoribosyl-N-formylglycinamide (R06974, EC 6.3.1.21). Catalysed by phosphoribosylglycinamide formyltransferase 2: purT (ICN73_11805).
4) 5'-Phosphoribosyl-N-formylglycinamide => 2-(Formamido)-N1-(5'-phosphoribosyl)acetamidine. ATP + 5'-Phosphoribosyl-N-formylglycinamide + L-Glutamine + H2O <=> ADP + Orthophosphate + 2-(Formamido)-N1-(5'-phosphoribosyl)acetamidine + L-Glutamate (R04463, EC 6.3.5.3). Catalysed by phosphoribosylformylglycinamidine synthase: purL (ICN73_01200).
5) 2-(Formamido)-N1-(5'-phosphoribosyl)acetamidine => Aminoimidazole ribotide. ATP + 2-(Formamido)-N1-(5'-phosphoribosyl)acetamidine <=> ADP + Orthophosphate + Aminoimidazole ribotide (R04208, EC 6.3.3.1). Catalysed by phosphoribosylformylglycinamidine cyclo-ligase: purM (ICN73_12550).
6) Aminoimidazole ribotide => 5-Carboxyamino-1-(5-phospho-D-ribosyl)imidazole. ATP + Aminoimidazole ribotide + HCO3- <=> ADP + Orthophosphate + 5-Carboxyamino-1-(5-phospho-D-ribosyl)imidazole (R07404, EC 6.3.4.18). Catalysed by 5-(carboxyamino)imidazole ribonucleotide synthase: ICN73_06750.
7) 5-Carboxyamino-1-(5-phospho-D-ribosyl)imidazole <=> 1-(5-Phospho-D-ribosyl)-5-amino-4-imidazolecarboxylate (R07405, EC 5.4.99.18). Catalysed by 5-(carboxyamino)imidazole ribonucleotide mutase: purE (ICN73_06745).
8) 1-(5-Phospho-D-ribosyl)-5-amino-4-imidazolecarboxylate <=> 1-(5'-Phosphoribosyl)-5-amino-4-(N-succinocarboxamide)-imidazole. ATP + 1-(5-Phospho-D-ribosyl)-5-amino-4-imidazolecarboxylate + L-Aspartate <=> ADP + Orthophosphate + 1-(5'-Phosphoribosyl)-5-amino-4-(N-succinocarboxamide)-imidazole (R04591, EC 6.3.2.6). Catalysed by phosphoribosylaminoimidazole-succinocarboxamide synthase: purC (ICN73_00195).
9) 1-(5'-Phosphoribosyl)-5-amino-4-(N-succinocarboxamide)-imidazole <=> 1-(5'-Phosphoribosyl)-5-amino-4-imidazolecarboxamide. 1-(5'-Phosphoribosyl)-5-amino-4-(N-succinocarboxamide)-imidazole <=> Fumarate + 1-(5'-Phosphoribosyl)-5-amino-4-imidazolecarboxamide (R04559, EC 4.3.2.2). Catalysed by adenylosuccinate lyase: purB (ICN73_23645).
10) 1-(5'-Phosphoribosyl)-5-amino-4-imidazolecarboxamide => 1-(5'-Phosphoribosyl)-5-formamido-4-imidazolecarboxamide. 10-Formyltetrahydrofolate + 1-(5'-Phosphoribosyl)-5-amino-4-imidazolecarboxamide <=> Tetrahydrofolate + 1-(5'-Phosphoribosyl)-5-formamido-4-imidazolecarboxamide (R04560, EC 2.1.2.3). Catalysed by phosphoribosylaminoimidazolecarboxamide formyltransferase / IMP cyclohydrolase: purH (ICN73_09605).
11) 1-(5'-Phosphoribosyl)-5-formamido-4-imidazolecarboxamide <=> IMP. IMP + H2O <=> 1-(5'-Phosphoribosyl)-5-formamido-4-imidazolecarboxamide (R01127, EC 3.5.4.10). Catalysed by phosphoribosylaminoimidazolecarboxamide formyltransferase / IMP cyclohydrolase: purH.

Adenine ribonucleotide degradation, AMP => Urate (module M00958, complete in this genome)
1) AMP => IMP. Reaction R00181. No gene is listed for this step.
2) IMP => Inosine. IMP + H2O <=> Inosine + Orthophosphate (R01126, EC 3.1.3.5, 3.1.3.-). Catalysed by 5'-nucleotidase: ICN73_11590, ICN73_17255; 5'/3'-nucleotidase: surE (ICN73_12325); GMP/IMP 5'-nucleotidase: yrfG (ICN73_05310).
3) From the substrate of step 1: AMP => Adenosine. AMP + H2O <=> Adenosine + Orthophosphate (R00183, EC 3.1.3.5). Catalysed by 5'-nucleotidase: ICN73_11590, ICN73_17255; 5'/3'-nucleotidase: surE.
4) Adenosine => Inosine. Adenosine + H2O <=> Inosine + Ammonia (R01560, EC 3.5.4.4). Catalysed by purine-nucleoside/S-methyl-5'-thioadenosine phosphorylase / adenosine deaminase: pgeF (ICN73_03320).
5) Inosine <=> Hypoxanthine. Inosine + Orthophosphate <=> Hypoxanthine + alpha-D-Ribose 1-phosphate (R01863, EC 2.4.2.1). Catalysed by purine-nucleoside/S-methyl-5'-thioadenosine phosphorylase / adenosine deaminase: pgeF; purine/pyrimidine-nucleoside phosphorylase: ICN73_24635.
6) Hypoxanthine => Xanthine. Hypoxanthine + NAD+ + H2O <=> Xanthine + NADH + H+ (R01768, EC 1.17.1.4). Catalysed by xanthine dehydrogenase YagR molybdenum-binding subunit: ICN73_19230; xanthine dehydrogenase YagS FAD-binding subunit: ICN73_19235; xanthine dehydrogenase small subunit: xdhA (ICN73_24785); xanthine dehydrogenase large subunit: xdhB (ICN73_24790); xanthine dehydrogenase YagT iron-sulfur-binding subunit: ICN73_19240.
7) Xanthine => Urate. Xanthine + NAD+ + H2O <=> Urate + NADH + H+ (R02103, EC 1.17.1.4). Catalysed by xanthine dehydrogenase YagR molybdenum-binding subunit: ICN73_19230; xanthine dehydrogenase YagS FAD-binding subunit: ICN73_19235; xanthine dehydrogenase small subunit: xdhA; xanthine dehydrogenase large subunit: xdhB; xanthine dehydrogenase YagT iron-sulfur-binding subunit: ICN73_19240.

Guanine ribonucleotide biosynthesis, IMP => GDP,GTP (module M00050, complete in this genome)
1) IMP => Xanthosine 5'-phosphate. IMP + NAD+ + H2O <=> Xanthosine 5'-phosphate + NADH + H+ (R01130, EC 1.1.1.205). Catalysed by IMP dehydrogenase: guaB (ICN73_01235).
2) Xanthosine 5'-phosphate => GMP. ATP + Xanthosine 5'-phosphate + Ammonia <=> AMP + Diphosphate + GMP (R01230, EC 6.3.5.2). Catalysed by GMP synthase (glutamine-hydrolysing): guaA (ICN73_01230). Alternatively: ATP + Xanthosine 5'-phosphate + L-Glutamine + H2O <=> AMP + Diphosphate + GMP + L-Glutamate (R01231, EC 6.3.5.2). Catalysed by GMP synthase (glutamine-hydrolysing): guaA.
3) GMP <=> GDP. ATP + GMP <=> ADP + GDP (R00332, EC 2.7.4.8). Catalysed by guanylate kinase: gmk (ICN73_06940).
4) GDP <=> GTP. ATP + GDP <=> ADP + GTP (R00330, EC 2.7.4.6). Catalysed by nucleoside-diphosphate kinase: ndk (ICN73_02155).

Adenine ribonucleotide biosynthesis, IMP => ADP,ATP (module M00049, complete in this genome)
1) IMP => N6-(1,2-Dicarboxyethyl)-AMP. GTP + IMP + L-Aspartate <=> GDP + Orthophosphate + N6-(1,2-Dicarboxyethyl)-AMP (R01135, EC 6.3.4.4). Catalysed by adenylosuccinate synthase: ICN73_09265.
2) N6-(1,2-Dicarboxyethyl)-AMP => AMP. N6-(1,2-Dicarboxyethyl)-AMP <=> Fumarate + AMP (R01083, EC 4.3.2.2). Catalysed by adenylosuccinate lyase: purB.
3) AMP <=> ADP. ATP + AMP <=> 2 ADP (R00127, EC 2.7.4.3). Catalysed by adenylate kinase: adk (ICN73_12045).
4) ADP <=> ATP. ATP + NDP <=> ADP + Nucleoside triphosphate (R00331, EC 2.7.4.6). Catalysed by nucleoside-diphosphate kinase: ndk.

Deoxyribonucleotide biosynthesis, ADP/GDP/CDP/UDP => dATP/dGTP/dCTP/dUTP (module M00053, complete in this genome)
1) ADP => dADP. dADP + Thioredoxin disulfide + H2O <=> Thioredoxin + ADP (R02017, EC 1.17.4.1). Catalysed by ribonucleoside-diphosphate reductase alpha chain: ICN73_00505; ribonucleoside-diphosphate reductase beta chain: ICN73_00510.
2) dADP <=> dATP. ATP + dADP <=> ADP + dATP (R01137, EC 2.7.4.6). Catalysed by nucleoside-diphosphate kinase: ndk.
3) New starting compound: GDP => dGDP. dGDP + Thioredoxin disulfide + H2O <=> GDP + Thioredoxin (R02019, EC 1.17.4.1). Catalysed by ribonucleoside-diphosphate reductase alpha chain: ICN73_00505; ribonucleoside-diphosphate reductase beta chain: ICN73_00510.
4) dGDP <=> dGTP. ATP + dGDP <=> ADP + dGTP (R01857, EC 2.7.4.6). Catalysed by nucleoside-diphosphate kinase: ndk.
5) New starting compound: CDP => dCDP. dCDP + Thioredoxin disulfide + H2O <=> Thioredoxin + CDP (R02024, EC 1.17.4.1). Catalysed by ribonucleoside-diphosphate reductase alpha chain: ICN73_00505; ribonucleoside-diphosphate reductase beta chain: ICN73_00510.
6) dCDP => dCTP. ATP + dCDP <=> ADP + dCTP (R02326, EC 2.7.4.6). Catalysed by nucleoside-diphosphate kinase: ndk.
7) New starting compound: UDP => dUDP. dUDP + Thioredoxin disulfide + H2O <=> Thioredoxin + UDP (R02018, EC 1.17.4.1). Catalysed by ribonucleoside-diphosphate reductase alpha chain: ICN73_00505; ribonucleoside-diphosphate reductase beta chain: ICN73_00510.
8) dUDP => dUTP. ATP + dUDP <=> ADP + dUTP (R02331, EC 2.7.4.6). Catalysed by nucleoside-diphosphate kinase: ndk.

Guanine ribonucleotide degradation, GMP => Urate (module M00959, complete in this genome)
1) GMP => Guanosine. GMP + H2O <=> Guanosine + Orthophosphate (R01227, EC 3.1.3.5, 3.1.3.-). Catalysed by 5'-nucleotidase: ICN73_11590, ICN73_17255; 5'/3'-nucleotidase: surE; GMP/IMP 5'-nucleotidase: yrfG.
2) Guanosine <=> Guanine. Guanosine + Orthophosphate <=> Guanine + alpha-D-Ribose 1-phosphate (R02147, EC 2.4.2.1). Catalysed by purine-nucleoside/S-methyl-5'-thioadenosine phosphorylase / adenosine deaminase: pgeF; purine/pyrimidine-nucleoside phosphorylase: ICN73_24635.
3) Guanine => Xanthine. Guanine + H2O <=> Xanthine + Ammonia (R01676, EC 3.5.4.3). Catalysed by guanine deaminase: guaD (ICN73_24800).
4) Xanthine => Urate. Reaction R02103 (ICN73_19230, ICN73_19235, xdhA, xdhB, ICN73_19240), as in step 7 of module M00958.

Purine degradation, xanthine => urea (module M00546, partly present)
1) Xanthine => Urate. Reaction R02103 (ICN73_19230, ICN73_19235, xdhA, xdhB, ICN73_19240), as in step 7 of module M00958.
2) Urate => 5-Hydroxyisourate. Reaction R02106 or R09514. No gene is listed for this step.
3) 5-Hydroxyisourate => 5-Hydroxy-2-oxo-4-ureido-2,5-dihydro-1H-imidazole-5-carboxylate. 5-Hydroxyisourate + H2O <=> 5-Hydroxy-2-oxo-4-ureido-2,5-dihydro-1H-imidazole-5-carboxylate (R06601, EC 3.5.2.17). Catalysed by 5-hydroxyisourate hydrolase: uraH (ICN73_24820).
4) 5-Hydroxy-2-oxo-4-ureido-2,5-dihydro-1H-imidazole-5-carboxylate => (S)-Allantoin. 5-Hydroxy-2-oxo-4-ureido-2,5-dihydro-1H-imidazole-5-carboxylate <=> (S)-Allantoin + CO2 (R06604, EC 4.1.1.97). Catalysed by 2-oxo-4-hydroxy-4-carboxy-5-ureidoimidazoline decarboxylase: uraD (ICN73_24830).
5) (S)-Allantoin <=> Allantoate. (S)-Allantoin + H2O <=> Allantoate (R02425, EC 3.5.2.5). Catalysed by allantoinase: puuE (ICN73_24825).
6) Allantoate <=> Urea. Reaction R02422. No gene is listed for this step.

Further reactions
D-Ribose 5-phosphate => 5-Phospho-alpha-D-ribose 1-diphosphate. ATP + D-Ribose 5-phosphate <=> AMP + 5-Phospho-alpha-D-ribose 1-diphosphate (R01049, EC 2.7.6.1). Catalysed by ribose-phosphate pyrophosphokinase: ICN73_21575, ICN73_02810.
1-(5'-Phosphoribosyl)-5-amino-4-imidazolecarboxamide <=> 5-Amino-4-imidazolecarboxyamide. 1-(5'-Phosphoribosyl)-5-amino-4-imidazolecarboxamide + Diphosphate <=> 5-Amino-4-imidazolecarboxyamide + 5-Phospho-alpha-D-ribose 1-diphosphate (R04378, EC 2.4.2.7). Catalysed by adenine phosphoribosyltransferase: ICN73_24720.
AMP => Adenine. AMP + H2O <=> Adenine + D-Ribose 5-phosphate (R00182, EC 3.2.2.4). Catalysed by AMP nucleosidase: amn (ICN73_09815); pyrimidine/purine-5'-nucleotide nucleosidase: ICN73_22330.
Adenine => Hypoxanthine. Adenine + H2O <=> Hypoxanthine + Ammonia (R01244, EC 3.5.4.2). Catalysed by adenine deaminase: ICN73_03505.
Hypoxanthine => IMP. IMP + Diphosphate <=> Hypoxanthine + 5-Phospho-alpha-D-ribose 1-diphosphate (R01132, EC 2.4.2.8). Catalysed by hypoxanthine phosphoribosyltransferase: ICN73_02695.
dAMP <=> dADP. ATP + dAMP <=> ADP + dADP (R01547, EC 2.7.4.3). Catalysed by adenylate kinase: adk.
dAMP <=> Deoxyadenosine. dAMP + H2O <=> Deoxyadenosine + Orthophosphate (R02088, EC 3.1.3.5). Catalysed by 5'-nucleotidase: ICN73_11590, ICN73_17255; 5'/3'-nucleotidase: surE.
AMP <=> Adenine. AMP + Diphosphate <=> Adenine + 5-Phospho-alpha-D-ribose 1-diphosphate (R00190, EC 2.4.2.7). Catalysed by adenine phosphoribosyltransferase: ICN73_24720.
Adenosine <=> Adenine. Adenosine + Orthophosphate <=> Adenine + alpha-D-Ribose 1-phosphate (R01561, EC 2.4.2.1). Catalysed by purine-nucleoside/S-methyl-5'-thioadenosine phosphorylase / adenosine deaminase: pgeF; purine/pyrimidine-nucleoside phosphorylase: ICN73_24635.
Xanthine => Xanthosine 5'-phosphate. Xanthosine 5'-phosphate + Diphosphate <=> Xanthine + 5-Phospho-alpha-D-ribose 1-diphosphate (R02142, EC 2.4.2.22, 2.4.2.8). Catalysed by hypoxanthine phosphoribosyltransferase: ICN73_02695; xanthine phosphoribosyltransferase: ICN73_07085.
Xanthosine 5'-phosphate => Xanthosine. Xanthosine 5'-phosphate + H2O <=> Xanthosine + Orthophosphate (R02719, EC 3.1.3.5). Catalysed by 5'-nucleotidase: ICN73_11590, ICN73_17255; 5'/3'-nucleotidase: surE.
Xanthosine <=> Xanthine. Xanthosine + Orthophosphate <=> Xanthine + alpha-D-Ribose 1-phosphate (R02297, EC 2.4.2.1). Catalysed by purine/pyrimidine-nucleoside phosphorylase: ICN73_24635.
(S)-Allantoin <=> (R)(-)-Allantoin (R03925, EC 5.1.99.3). Catalysed by allantoin racemase: ICN73_24955.
(S)-Ureidoglycine => (S)-Ureidoglycolate. (S)-Ureidoglycine + H2O <=> (S)-Ureidoglycolate + Ammonia (R05554, EC 3.5.3.26). Catalysed by (S)-ureidoglycine aminohydrolase: ICN73_18310.
(S)-Ureidoglycolate <=> Urea + Glyoxylate. (S)-Ureidoglycolate <=> Glyoxylate + Urea (R00776, EC 4.3.2.3). Catalysed by ureidoglycolate lyase: ICN73_24835.
Urea => HCO3- + Ammonia. Urea + 2 H2O <=> HCO3- + 2 Ammonia (R13420, EC 3.5.1.5). Catalysed by urease subunit alpha: ureC (ICN73_21265); urease subunit beta: ICN73_21270; urease subunit gamma: ICN73_21275.
Carbamoyl phosphate => HCO3- + Ammonia. ATP + Ammonia + HCO3- <=> ADP + Carbamoyl phosphate + H2O (R00150, EC 2.7.2.2). Catalysed by carbamate kinase: arcC (ICN73_01405).
P1,P4-Bis(5'-adenosyl)tetraphosphate => ADP. P1,P4-Bis(5'-adenosyl)tetraphosphate + H2O <=> 2 ADP (R00125, EC 3.6.1.41). Catalysed by bis(5'-nucleosyl)-tetraphosphatase (symmetrical): ICN73_04515.
ATP => AMP. ATP + H2O <=> AMP + Diphosphate (R00087, EC 3.6.1.9). Catalysed by nucleoside triphosphate diphosphatase: mazG (ICN73_12505).
ATP => 3',5'-Cyclic AMP. ATP <=> 3',5'-Cyclic AMP + Diphosphate (R00089, EC 4.6.1.1). Catalysed by adenylate cyclase, class 1: ICN73_07295.
3',5'-Cyclic AMP => AMP. 3',5'-Cyclic AMP + H2O <=> AMP (R00191, EC 3.1.4.53). Catalysed by 3',5'-cyclic-AMP phosphodiesterase: cpdA (ICN73_09130).
Guanine => GMP. GMP + Diphosphate <=> Guanine + 5-Phospho-alpha-D-ribose 1-diphosphate (R01229, EC 2.4.2.22, 2.4.2.8). Catalysed by hypoxanthine phosphoribosyltransferase: ICN73_02695; xanthine phosphoribosyltransferase: ICN73_07085.
dGTP => dGMP. dGTP + H2O <=> dGMP + Diphosphate (R01855, EC 3.6.1.-). Catalysed by XTP/dITP diphosphohydrolase: rdgB (ICN73_08160).
dGMP <=> Deoxyguanosine. dGMP + H2O <=> Deoxyguanosine + Orthophosphate (R01968, EC 3.1.3.5). Catalysed by 5'-nucleotidase: ICN73_11590, ICN73_17255; 5'/3'-nucleotidase: surE.
dGMP <=> dGDP. ATP + dGMP <=> ADP + dGDP (R02090, EC 2.7.4.8). Catalysed by guanylate kinase: gmk.
N6-Succino-2-amino-2'-deoxyadenylate => dZMP. N6-Succino-2-amino-2'-deoxyadenylate <=> dZMP + Fumarate (R12851, EC 4.3.2.2). Catalysed by adenylosuccinate lyase: purB.
dZMP => dZDP. dZMP + ATP <=> dZDP + ADP (R12852, EC 2.7.4.8). Catalysed by guanylate kinase: gmk.
dZDP => dZTP. dZDP + ATP <=> dZTP + ADP (R12853, EC 2.7.4.6). Catalysed by nucleoside-diphosphate kinase: ndk.
dGTP => Deoxyguanosine. dGTP + H2O <=> Deoxyguanosine + Triphosphate (R01856, EC 3.1.5.1). Catalysed by dGTPase: ICN73_14705.
GTP => GMP. GTP + H2O <=> GMP + Diphosphate (R00426, EC 3.6.1.9). Catalysed by nucleoside triphosphate diphosphatase: mazG.
GTP => Guanosine 3'-diphosphate 5'-triphosphate. ATP + GTP <=> AMP + Guanosine 3'-diphosphate 5'-triphosphate (R00429, EC 2.7.6.5). Catalysed by GTP pyrophosphokinase: relA (ICN73_12500); GTP diphosphokinase / guanosine-3',5'-bis(diphosphate) 3'-diphosphatase: spoT (ICN73_06910).
Guanosine 3'-diphosphate 5'-triphosphate <=> Guanosine 3',5'-bis(diphosphate). Guanosine 3'-diphosphate 5'-triphosphate + H2O <=> Guanosine 3',5'-bis(diphosphate) + Orthophosphate (R03409, EC 3.6.1.11, 3.6.1.40). Catalysed by exopolyphosphatase / guanosine-5'-triphosphate,3'-diphosphate pyrophosphatase: ppx (ICN73_07325).
Guanosine 3',5'-bis(diphosphate) <=> GDP. Guanosine 3',5'-bis(diphosphate) + H2O <=> GDP + Diphosphate (R00336, EC 3.1.7.2). Catalysed by GTP diphosphokinase / guanosine-3',5'-bis(diphosphate) 3'-diphosphatase: spoT.
GTP => 3',5'-Cyclic GMP. GTP <=> 3',5'-Cyclic GMP + Diphosphate (R00434, EC 4.6.1.1). Catalysed by adenylate cyclase, class 1: ICN73_07295.
IDP <=> ITP. ATP + IDP <=> ADP + ITP (R00722, EC 2.7.4.6). Catalysed by nucleoside-diphosphate kinase: ndk.
ITP => IMP. ITP + H2O <=> IMP + Diphosphate (R00720, EC 3.6.1.66). Catalysed by XTP/dITP diphosphohydrolase: rdgB; nucleoside triphosphate diphosphatase: mazG.
ADP-ribose => D-Ribose 5-phosphate. ADP-ribose + H2O <=> AMP + D-Ribose 5-phosphate (R01054, EC 3.6.1.13, 3.6.1.-). Catalysed by ADP-ribose diphosphatase: ICN73_09120; ADP compounds hydrolase: nudE (ICN73_05305).
alpha-D-Ribose 1-phosphate <=> D-Ribose 5-phosphate (R01057, EC 5.4.2.2). Catalysed by phosphoglucomutase: ICN73_18060; phosphomannomutase / phosphoglucomutase: ICN73_06975, ICN73_13140.
XTP => Xanthosine 5'-phosphate. XTP + H2O <=> Xanthosine 5'-phosphate + Diphosphate (R02720, EC 3.6.1.66). Catalysed by XTP/dITP diphosphohydrolase: rdgB.
dIDP <=> dITP. ATP + dIDP <=> ADP + dITP (R03530, EC 2.7.4.6). Catalysed by nucleoside-diphosphate kinase: ndk.
dITP => 2'-Deoxyinosine 5'-phosphate. dITP + H2O <=> 2'-Deoxyinosine 5'-phosphate + Diphosphate (R03531, EC 3.6.1.66). Catalysed by XTP/dITP diphosphohydrolase: rdgB.
3'-AMP => Adenosine. 3'-AMP + H2O <=> Adenosine + Orthophosphate (R01562, EC 3.1.3.6). Catalysed by 5'/3'-nucleotidase: surE.
Guanosine 3'-phosphate => Guanosine. Guanosine 3'-phosphate + H2O <=> Guanosine + Orthophosphate (R02148, EC 3.1.3.6). Catalysed by 5'/3'-nucleotidase: surE.
Sulfate => Adenylyl sulfate. ATP + Sulfate <=> Diphosphate + Adenylyl sulfate (R00529, EC 2.7.7.4). Catalysed by bifunctional enzyme CysN/CysC: cysN (ICN73_11030); sulfate adenylyltransferase subunit 2: cysD (ICN73_11025).
Adenylyl sulfate => 3'-Phosphoadenylyl sulfate. ATP + Adenylyl sulfate <=> ADP + 3'-Phosphoadenylyl sulfate (R00509, EC 2.7.1.25). Catalysed by bifunctional enzyme CysN/CysC: cysN.

Modules complete in this genome
De novo purine biosynthesis, PRPP + glutamine => IMP (M00048)
Adenine ribonucleotide biosynthesis, IMP => ADP,ATP (M00049)
Guanine ribonucleotide biosynthesis, IMP => GDP,GTP (M00050)
Deoxyribonucleotide biosynthesis, ADP/GDP/CDP/UDP => dATP/dGTP/dCTP/dUTP (M00053)
PRPP biosynthesis, ribose-5P => PRPP (M00005)
Guanine ribonucleotide degradation, GMP => Urate (M00959)
Adenine ribonucleotide degradation, AMP => Urate (M00958)
